# Chromatin organisation > chromatin structure > DNA bending > architectural protein (HMG-B)

Organism: Utricularia gibba
Source: MapMan bin assignment (PLAZA 5.0)

Genes assigned to this bin (7):
unitig_21.g20260 unitig_26.g10106 unitig_32.g11609 unitig_46.g18041 unitig_744.g24498 unitig_747.g21678 unitig_749.g14170

Identifier: 12.1.3.1
Parent bin: Chromatin organisation > chromatin structure > DNA bending
